# GnRH signaling pathway - Ficedula albicollis (collared flycatcher)
KEGG pathway fab04912
Organism: Ficedula albicollis (collared flycatcher) (Eukaryotes > Animals > Birds > Passeriformes)
The steps and any description are KEGG's general ones. This genome's genes are matched to them by orthology.
Class: Organismal Systems > Endocrine system

[Interactions and regulation (reference wiring, genes placed by orthology)]
* GNRH1 activates 101811464 [GNRHR]/101817670 [GNRHR].
* 101811464 [GNRHR]/101817670 [GNRHR] activates GNAS and GNAQ/GNA11.
* GNAS activates ADCY1 group (ADCY1, ADCY2, ADCY5, ADCY6, ADCY7, ADCY8, ADCY9).
* ADCY1 group is linked to PRKACB via 3',5'-Cyclic AMP.
* PRKACB activates ATF4 by phosphorylation.
* GNAQ/GNA11 activates PLCB2/PLCB4/PLCB1.
* PLCB2/PLCB4/PLCB1 is linked to ITPR1/ITPR2/ITPR3 via D-myo-Inositol 1,4,5-trisphosphate.
* PLCB2/PLCB4/PLCB1 is linked to PRKCA/PRKCB/PRKCD via Diacylglycerol.
* ITPR1/ITPR2/ITPR3 is linked to CALM1 group (CALM1, CALM2, CALML4, 101817508 [CALM]) via Calcium cation.
* CALM1 group activates CAMK2D group (CAMK2D, CAMK2A, CAMK2G, CAMK2B).
* PRKCA/PRKCB/PRKCD acts indirectly on MAP3K1 group (MAP3K1, MAP3K2, MAP3K3, MAP3K4, 101817004 [MAP3K3]), 101806540 [MAPK7], PLA2G4F group (PLA2G4F, PLA2G4B, PLA2G4A, PLA2G4E, 101815404 [PLA2G4], 101821258 [PLA2G4], 101821460 [PLA2G4], 101821661 [PLA2G4], 101821861 [PLA2G4], 101822056 [PLA2G4]), PLD1, SRC and PTK2B.
* PRKCA/PRKCB/PRKCD activates RAF1 by phosphorylation.
* MAP3K1 group activates MAP2K3/MAP2K6 by phosphorylation.
* MAP2K3/MAP2K6 activates MAPK12 group (MAPK12, MAPK11, MAPK13, MAPK14) by phosphorylation.
* SRC acts indirectly on CDC42.
* SRC activates EGFR by phosphorylation.
* SRC indirectly activates HRAS/KRAS/NRAS.
* CDC42 acts indirectly on MAP3K1.
* MAP3K1 activates MAP2K4/101812216 [MAP2K7] by phosphorylation.
* MAP2K4/101812216 [MAP2K7] activates MAPK10/MAPK8/MAPK9 by phosphorylation.
* MAPK10/MAPK8/MAPK9 activates JUN by phosphorylation.
* EGFR activates GRB2.
* GRB2 activates SOS1/SOS2.
* SOS1/SOS2 activates HRAS/KRAS/NRAS.
* HRAS/KRAS/NRAS activates RAF1.
* RAF1 activates MAP2K1/MAP2K2 by phosphorylation.
* MAP2K1/MAP2K2 activates MAPK1 by phosphorylation.
* MAPK1 activates EGR1 by phosphorylation.
* MMP2 activates HBEGF.
* HBEGF activates EGFR.

[Genes]
* GNRH1 (101811166): gonadotropin releasing hormone 1 [K05252]
* 101811464: uncharacterized LOC101811464 [K04280]
* 101817670: gonadotropin-releasing hormone II receptor-like [K04280]
* GNAS (101810765): GNAS complex locus [K04632]
* ADCY1 (101807752): adenylate cyclase 1 [K08041; EC 4.6.1.1]
* ADCY2 (101808400): adenylate cyclase 2 [K08042; EC 4.6.1.1]
* ADCY5 (101807084): adenylate cyclase 5 [K08045; EC 4.6.1.1]
* ADCY6 (101810909): adenylate cyclase 6 [K08046; EC 4.6.1.1]
* ADCY7 (101816007): adenylate cyclase 7 [K08047; EC 4.6.1.1]
* ADCY8 (101809046): adenylate cyclase 8 [K08048; EC 4.6.1.1]
* ADCY9 (101818533): adenylate cyclase 9 [K08049; EC 4.6.1.1]
* PRKACB (101821736): protein kinase cAMP-activated catalytic subunit beta [K04345; EC 2.7.11.11]
* ATF4 (101814204): activating transcription factor 4 [K04374]
* GNAQ (101809288): guanine nucleotide-binding protein G(q) subunit alpha [K04634]
* GNA11 (101818273): guanine nucleotide-binding protein subunit alpha-11 [K04635]
* PLCB2 (101806047): phospholipase C beta 2 [K05858; EC 3.1.4.11]
* PLCB4 (101812094): phospholipase C beta 4 [K05858; EC 3.1.4.11]
* PLCB1 (101816169): phospholipase C beta 1 [K05858; EC 3.1.4.11]
* ITPR1 (101816592): inositol 1,4,5-trisphosphate receptor type 1 [K04958]
* ITPR2 (101811180): inositol 1,4,5-trisphosphate receptor type 2 [K04959]
* ITPR3 (101809694): inositol 1,4,5-trisphosphate receptor type 3 [K04960]
* CALM1 (101808084): calmodulin 1 [K02183]
* CALM2 (101813679): calmodulin 2 [K02183]
* 101817508: calmodulin, striated muscle [K02183]
* CALML4 (101818195): calmodulin like 4 [K02183]
* CAMK2D (101806876): calcium/calmodulin dependent protein kinase II delta [K04515; EC 2.7.11.17]
* CAMK2A (101810626): calcium/calmodulin dependent protein kinase II alpha [K04515; EC 2.7.11.17]
* CAMK2G (101812759): calcium/calmodulin dependent protein kinase II gamma [K04515; EC 2.7.11.17]
* CAMK2B (101817363): calcium/calmodulin dependent protein kinase II beta [K04515; EC 2.7.11.17]
* PRKCA (101810891): protein kinase C alpha [K02677; EC 2.7.11.13]
* PRKCB (101820883): protein kinase C beta [K19662; EC 2.7.11.13]
* PRKCD (101806370): protein kinase C delta [K06068; EC 2.7.11.13]
* CACNA1C (101815051): calcium voltage-gated channel subunit alpha1 C [K04850]
* CACNA1D (101819434): calcium voltage-gated channel subunit alpha1 D [K04851]
* 101817703: voltage-dependent L-type calcium channel subunit alpha-1F-like [K04853]
* CACNA1S (101821759): calcium voltage-gated channel subunit alpha1 S [K04857]
* MAP3K1 (101807669): mitogen-activated protein kinase kinase kinase 1 [K04416; EC 2.7.11.25]
* MAP3K2 (101811653): mitogen-activated protein kinase kinase kinase 2 [K04420; EC 2.7.11.25]
* MAP3K3 (101813992): mitogen-activated protein kinase kinase kinase 3 [K04421; EC 2.7.11.25]
* 101817004: mitogen-activated protein kinase kinase kinase 3-like [K04421; EC 2.7.11.25]
* MAP3K4 (101814940): mitogen-activated protein kinase kinase kinase 4 [K04428; EC 2.7.11.25]
* MAP2K3 (101809415): mitogen-activated protein kinase kinase 3 [K04432; EC 2.7.12.2]
* MAP2K6 (101819388): mitogen-activated protein kinase kinase 6 [K04433; EC 2.7.12.2]
* MAPK12 (101807358): mitogen-activated protein kinase 12 [K04441; EC 2.7.11.24]
* MAPK11 (101814783): mitogen-activated protein kinase 11 [K04441; EC 2.7.11.24]
* MAPK13 (101817434): mitogen-activated protein kinase 13 [K04441; EC 2.7.11.24]
* MAPK14 (101819980): mitogen-activated protein kinase 14 [K04441; EC 2.7.11.24]
* 101806540: mitogen-activated protein kinase 7-like [K04464; EC 2.7.11.24]
* PLA2G4F (101815208): phospholipase A2 group IVF [K16342; EC 3.1.1.4]
* 101815404: cytosolic phospholipase A2 epsilon-like [K16342; EC 3.1.1.4]
* PLA2G4B (101816188): phospholipase A2 group IVB [K16342; EC 3.1.1.4]
* PLA2G4A (101816706): phospholipase A2 group IVA [K16342; EC 3.1.1.4]
* 101821258: cytosolic phospholipase A2 epsilon-like [K16342; EC 3.1.1.4]
* 101821460: cytosolic phospholipase A2 epsilon-like [K16342; EC 3.1.1.4]
* 101821661: cytosolic phospholipase A2 epsilon-like [K16342; EC 3.1.1.4]
* 101821861: cytosolic phospholipase A2 epsilon-like [K16342; EC 3.1.1.4]
* 101822056: cytosolic phospholipase A2 epsilon-like [K16342; EC 3.1.1.4]
* PLA2G4E (101822250): cytosolic phospholipase A2 epsilon [K16342; EC 3.1.1.4]
* PLD1 (101820022): phospholipase D1 [K01115; EC 3.1.4.4]
* SRC (101809008): SRC proto-oncogene, non-receptor tyrosine kinase [K05704; EC 2.7.10.2]
* CDC42 (101806194): cell division cycle 42 [K04393]
* MAP2K4 (101822010): mitogen-activated protein kinase kinase 4 [K04430; EC 2.7.12.2]
* 101812216: dual specificity mitogen-activated protein kinase kinase 7-like [K04431; EC 2.7.12.2]
* MAPK10 (101809052): mitogen-activated protein kinase 10 [K04440; EC 2.7.11.24]
* MAPK8 (101817339): mitogen-activated protein kinase 8 [K04440; EC 2.7.11.24]
* MAPK9 (101819306): mitogen-activated protein kinase 9 [K04440; EC 2.7.11.24]
* JUN (101816255): Jun proto-oncogene, AP-1 transcription factor subunit [K04448]
* CGA (101808078): glycoprotein hormones, alpha polypeptide [K08522]
* FSHB (101818979): follicle stimulating hormone beta subunit [K05250]
* PTK2B (101806020): protein tyrosine kinase 2 beta [K05871; EC 2.7.10.2]
* MMP2 (101815345): matrix metallopeptidase 2 [K01398; EC 3.4.24.24]
* HBEGF (101808558): heparin binding EGF like growth factor [K08523]
* EGFR (101818290): epidermal growth factor receptor [K04361; EC 2.7.10.1]
* GRB2 (101812321): growth factor receptor bound protein 2 [K04364]
* SOS1 (101809111): SOS Ras/Rac guanine nucleotide exchange factor 1 [K03099]
* SOS2 (101818186): SOS Ras/Rho guanine nucleotide exchange factor 2 [K03099]
* HRAS (101811520): HRas proto-oncogene, GTPase [K02833]
* KRAS (101809651): KRAS proto-oncogene, GTPase [K07827]
* NRAS (101813585): neuroblastoma RAS viral oncogene homolog [K07828]
* RAF1 (101816261): Raf-1 proto-oncogene, serine/threonine kinase [K04366; EC 2.7.11.1]
* MAP2K1 (101816905): mitogen-activated protein kinase kinase 1 [K04368; EC 2.7.12.2]
* MAP2K2 (101820507): mitogen-activated protein kinase kinase 2 [K04369; EC 2.7.12.2]
* MAPK1 (101815088): mitogen-activated protein kinase 1 [K04371; EC 2.7.11.24]
* EGR1 (101813465): early growth response 1 [K09203]
